# C5-Branched dibasic acid metabolism - Segatella bryantii
KEGG pathway pby00660
Organism: Segatella bryantii (Prokaryotes > Bacteria > Bacteroidota > Segatella)
The steps and any description are KEGG's general ones. This genome's genes are matched to them by orthology.
Only part of this genome's gene assignments is listed here.
Class: Metabolism > Carbohydrate metabolism

[Isoleucine biosynthesis, pyruvate => 2-oxobutanoate (module M00535, complete in this genome)]
Step 1: Pyruvate => (R)-2-Methylmalate. Acetyl-CoA + Pyruvate + H2O <=> (R)-2-Methylmalate + CoA (R07399, EC 2.3.3.21). Catalysed by (R)-citramalate synthase: L6471_08230.
Step 2: (R)-2-Methylmalate <=> 2-Methylmaleate. (R)-2-Methylmalate <=> 2-Methylmaleate + H2O (R03896, EC 4.2.1.35). Catalysed by 3-isopropylmalate/(R)-2-methylmalate dehydratase large subunit: leuC (L6471_08220); 3-isopropylmalate/(R)-2-methylmalate dehydratase small subunit: leuD (L6471_08225).
Step 3: 2-Methylmaleate <=> D-erythro-3-Methylmalate. 2-Methylmaleate + H2O <=> D-erythro-3-Methylmalate (R03898, EC 4.2.1.35). Catalysed by 3-isopropylmalate/(R)-2-methylmalate dehydratase large subunit: leuC; 3-isopropylmalate/(R)-2-methylmalate dehydratase small subunit: leuD.
Step 4: D-erythro-3-Methylmalate <=> 2-Oxobutanoate. 2-Oxobutanoate + CO2 + NADH + H+ <=> D-erythro-3-Methylmalate + NAD+ (R00994, EC 1.1.1.85). Catalysed by 3-isopropylmalate dehydrogenase: leuB (L6471_08235).

[Further reactions]
  Pyruvate => (S)-2-Acetolactate. (S)-2-Acetolactate + CO2 <=> 2 Pyruvate (R00226, EC 2.2.1.6). Catalysed by acetolactate synthase I/II/III large subunit: ilvB (L6471_10350); acetolactate synthase I/III small subunit: ilvN (L6471_10345).

[Modules complete in this genome]
  Isoleucine biosynthesis, pyruvate => 2-oxobutanoate (M00535)
